Glycerolipid metabolism - Vibrio ziniensis
KEGG pathway vzi00561
Organism: Vibrio ziniensis (Prokaryotes > Bacteria > other Gammaproteobacteria > Vibrio)
Genes are placed on KEGG's reference pathway by orthology. The organism may not use every step.
Only part of this genome's gene assignments is listed here.
Class: Metabolism > Lipid metabolism

Reactions
  sn-Glycerol 3-phosphate => 1-Acyl-sn-glycerol 3-phosphate. sn-Glycerol 3-phosphate + Acyl-CoA <=> 1-Acyl-sn-glycerol 3-phosphate + CoA (R00851, EC 2.3.1.15). Catalysed by glycerol-3-phosphate O-acyltransferase: plsB (G5S32_00530).
  Glycerol => sn-Glycerol 3-phosphate. ATP + Glycerol <=> ADP + sn-Glycerol 3-phosphate (R00847, EC 2.7.1.30). Catalysed by glycerol kinase: glpK (G5S32_09470), G5S32_21115.
  Acyl phosphate + sn-Glycerol 3-phosphate => 1-Acyl-sn-glycerol 3-phosphate. Acyl phosphate + sn-Glycerol 3-phosphate <=> 1-Acyl-sn-glycerol 3-phosphate + Orthophosphate (R12241, EC 2.3.1.275). Catalysed by acyl phosphate:glycerol-3-phosphate acyltransferase: plsY (G5S32_12300).
  1,2-Diacyl-sn-glycerol => Phosphatidate. ATP + 1,2-Diacyl-sn-glycerol <=> ADP + Phosphatidate (R02240, EC 2.7.1.107). Catalysed by diacylglycerol kinase (ATP): G5S32_18250.
  Acyl-[acyl-carrier protein] => Acyl phosphate. Acyl-[acyl-carrier protein] + Orthophosphate <=> Acyl phosphate + Acyl-carrier protein (R12240, EC 2.3.1.274). Catalysed by phosphate acyltransferase: plsX (G5S32_09880).
